Type IV secretion system in Cyanobacterium aponinum PCC 10605

Genome GCF_000317675.1 (Cyanobacteriota); 2 of 18 orthologous groups present.

- VirB10, Type IV secretion/DNA transfer system protein VirB10/TraF (COG2948): CYAN10605_RS00820 (WP_015218051.1, 234 aa)
- TraF, Type IV secretion/DNA transfer system protease TraF (COG4959): CYAN10605_RS11105 (WP_015220036.1, 116 aa)
Not found in this genome: VirB1 (COG6031), VirB2 (COG3838), VirB3 (COG3702), VirB4 (COG3451), VirB5 (COG6032), VirB6 (COG3704), VirB7 (COG6033), VirB8 (COG3736), VirB9 (COG3504), VirB11 (COG0630), VirD2 (COG3843), VirD4 (COG3505), VirJ (COG3946), TrbD (COG5268), TrbF (COG3701), TrbL (COG3846)
